Organism: Ramularia collo-cygni. Proteins placed by automatic annotation (unreviewed entries).

Sub-pathway: UDP-alpha-D-xylose from UDP-alpha-D-glucuronate
Step 1 of 1: UDP-glucuronate decarboxylase (EC 4.1.1.35). Genes: RCC_00958 (A0A2D3V0L5)
  UDP-alpha-D-glucuronate + H(+) = UDP-alpha-D-xylose + CO2 [RHEA:23916]

Pathway: UDP-alpha-D-xylose biosynthesis (nucleotide-sugar biosynthesis) in Ramularia collo-cygni.
